Organism: Musa acuminata
Source: MapMan bin assignment (PLAZA 5.0)

Genes assigned to this bin (1):
- Ma08_g32560

MapMan bin: Cell cycle organisation > mitosis and meiosis > meiotic recombination > meiotic crossover > class I interference-sensitive crossover pathway > accessory protein (SPO22/ZIP4)
Identifier: 13.3.5.5.1.5
Parent bin: Cell cycle organisation > mitosis and meiosis > meiotic recombination > meiotic crossover > class I interference-sensitive crossover pathway
